UDP-α-D-galactose biosynthesis

Organism: Rosa chinensis
Source: RchinensisCyc enzyme list, placed on PMN pathways by enzyme name (computationally predicted pathway/genome database)

Identifier: PWY-7344
Synonyms: UDP-D-galactose biosynthesis
Pathway class: UDP-sugar Biosynthesis
Linked pathways: UDP-α-D-glucose -> UDP-α-D-glucose biosynthesis I
Evidence in the reference record: experimental

Summary (from the reference record of this pathway):
UDP-α-D-galactose is the activated form of D-galactopyranose. While it is often produced as an intermediate of galactose catabolism (see D-galactose degradation I (Leloir pathway)), this nucleotide sugar is also involved in the production of many types of polysaccharides, glycans, and glycoconjugates in both prokaryotes and eukaryotes. In prokaryotes, UDP-α-D-galactose is a common precursor for O-antigens and S-layer polysaccharides (see superpathway of UDP-glucose-derived O-antigen building blocks biosynthesis), protein glycosylation (see for example protein O-glycosylation (bacterial)) and cell wall polymers (see mycolyl-arabinogalactan-peptidoglycan complex biosynthesis). A few examples for eukaryotic polysaccharides whose biosynthesis requires UDP-α-D-galactose include xyloglucans (xyloglucan biosynthesis), glycolipids (galactolipid biosynthesis I), glycosaminoglycans (glycosaminoglycan-protein linkage region biosynthesis), glycoalkaloids (α-solanine/α-chaconine biosynthesis), fagopyritols (A series fagopyritols biosynthesis) and saponins (soybean saponin I biosynthesis).

Reaction steps:
1. UDP-α-D-glucose <=> UDP-α-D-galactose (EC 5.1.3.2; UDPGLUCEPIM-RXN)
   enzyme: UDP-glucose 4-epimerase, encoded by RcHm_v2.0_Chr7g0194541, RcHm_v2.0_Chr7g0194661, RcHm_v2.0_Chr7g0198901, RcHm_v2.0_Chr4g0425841

Genes (4): RcHm_v2.0_Chr7g0194541, RcHm_v2.0_Chr7g0194661, RcHm_v2.0_Chr7g0198901, RcHm_v2.0_Chr4g0425841
